HS-GAG biosynthesis

Organism: Dictyostelium discoideum
Source: Reactome R-DDI-2022928; GO: heparan sulfate proteoglycan biosynthetic process (GO:0015012)

Inferred computationally, by protein orthology, from the curated human pathway; names of forms and residue numbers follow that pathway's proteins.

References, PMID: 11102866, 9251237

Parent pathway: Heparan sulfate/heparin (HS-GAG) metabolism

Steps:

Reaction 1: SLC35D2 exchanges UDP-GlcNAc for UMP
Equation: UDP-GlcNAc [cytosol] + UMP [Golgi lumen] -> UDP-GlcNAc [Golgi lumen] + UMP [cytosol]
Catalyst: SLC35D2 (DDB_G0276625) [Golgi membrane], nucleotide-sugar transmembrane transporter activity
Where:
  UDP-GlcNAc = UDP-N-acetyl-alpha-D-glucosamine(2-)
  UMP = uridine 5'-monophosphate(2-)
References, PMID: 15607426, 15082721

Participating genes (1): DDB_G0276625